187982.4 (emmamglass/ProbioticsAndWomensHealth): Novobiocin biosynthesis
Organism: Amycolatopsis palatopharyngis
4 reactions and 4 genes.
The model file names no subsystems; reactions are grouped by the subsystem or pathway that their identifiers have in BiGG, VMH, KEGG or MetaCyc, so a group may be only a fragment of its pathway.
Gene identifiers with a prefix, such as ngv:CDO52_02235, appear to be sequence matches in KEGG and can belong to other species.

1. rxn04579, EC 1.13.11.83
   3-Dimethylallyl-4-hydroxyphenylpyruvate + O2 -> 3-Dimethylallyl-4-hydroxymandelic acid + CO2  (cytosol)
   Genes: ngv:CDO52_02235

2. rxn07160, EC 1.13.12.23
   O2 + 3-Dimethylallyl-4-hydroxymandelic acid -> 3-Dimethylallyl-4-hydroxybenzoate + H2O + CO2  (cytosol)
   Genes: ngv:CDO52_02235

3. rxn04588, EC 2.1.3.12
   Descarbamoylnovobiocin + Carbamoylphosphate <-> Novobiocin + Phosphate  (cytosol)
   Genes: ngv:CDO52_02210

4. rxn07152
   2-Pyrroline-2-carboxyl-[pcp] <-> Pyrrole-2-carboxyl-[pcp] + 2 H+  (cytosol)
   Genes: ag:AAN65231 or ag:AAG29787